Thiamine diphosphate biosynthesis in [Clostridium] scindens ATCC 35704

Class: Cofactor biosynthesis. Proteins placed by automatic annotation (unreviewed entries).

Sub-pathway: 4-methyl-5-(2-phosphoethyl)-thiazole from 5-(2-hydroxyethyl)-4-methylthiazole
Step 1 of 1: hydroxyethylthiazole kinase (EC 2.7.1.50). Genes: thiM (HDCHBGLK_02134, B0NKE0)
  5-(2-hydroxyethyl)-4-methylthiazole + ATP = 4-methyl-5-(2-phosphooxyethyl)-thiazole + ADP + H(+) [RHEA:24212]

Sub-pathway: thiamine phosphate from 4-amino-2-methyl-5-diphosphomethylpyrimidine and 4-methyl-5-(2-phosphoethyl)-thiazole
Step 1 of 1: thiamine phosphate synthase (EC 2.5.1.3). Genes: thiE (HDCHBGLK_02135, B0NKE1)
  2-(2-carboxy-4-methylthiazol-5-yl)ethyl phosphate + 4-amino-2-methyl-5-(diphosphooxymethyl)pyrimidine + 2 H(+) = thiamine phosphate + CO2 + diphosphate [RHEA:47848]
  2-[(2R,5Z)-2-carboxy-4-methylthiazol-5(2H)-ylidene]ethyl phosphate + 4-amino-2-methyl-5-(diphosphooxymethyl)pyrimidine + 2 H(+) = thiamine phosphate + CO2 + diphosphate [RHEA:47844]
  4-methyl-5-(2-phosphooxyethyl)-thiazole + 4-amino-2-methyl-5-(diphosphooxymethyl)pyrimidine + H(+) = thiamine phosphate + diphosphate [RHEA:22328]

Not placed at a step:
Member: tRNA uracil 4-sulfurtransferase (EC 2.8.1.4). Genes: thiI (HDCHBGLK_03579, B0N9F5)
  [ThiI sulfur-carrier protein]-S-sulfanyl-L-cysteine + a uridine in tRNA + 2 reduced [2Fe-2S]-[ferredoxin] + ATP + H(+) = [ThiI sulfur-carrier protein]-L-cysteine + a 4-thiouridine in tRNA + 2 oxidized [2Fe-2S]-[ferredoxin] + AMP + diphosphate [RHEA:24176]
  [ThiS sulfur-carrier protein]-C-terminal Gly-Gly-AMP + S-sulfanyl-L-cysteinyl-[cysteine desulfurase] + AH2 = [ThiS sulfur-carrier protein]-C-terminal-Gly-aminoethanethioate + L-cysteinyl-[cysteine desulfurase] + A + AMP + 2 H(+) [RHEA:43340]
Member: phosphomethylpyrimidine synthase (EC 4.1.99.17). Genes: thiC (HDCHBGLK_01904, B0NIX7)
  5-amino-1-(5-phospho-beta-D-ribosyl)imidazole + S-adenosyl-L-methionine = 4-amino-2-methyl-5-(phosphooxymethyl)pyrimidine + CO + 5'-deoxyadenosine + formate + L-methionine + 3 H(+) [RHEA:24840]
Member: thiazole synthase (EC 2.8.1.10). Genes: thiG (HDCHBGLK_02707, B0NHJ7)
  [ThiS sulfur-carrier protein]-C-terminal-Gly-aminoethanethioate + 2-iminoacetate + 1-deoxy-D-xylulose 5-phosphate = [ThiS sulfur-carrier protein]-C-terminal Gly-Gly + 2-[(2R,5Z)-2-carboxy-4-methylthiazol-5(2H)-ylidene]ethyl phosphate + 2 H2O + H(+) [RHEA:26297]
